Folate biosynthesis in Pseudemcibacter aquimaris Y4

Genome GCF_028869115.1 (Alphaproteobacteria); 7 of 9 orthologous groups present.

- FolE, GTP cyclohydrolase I (COG0302; EC 3.5.4.16): KW060_RS02630 (WP_249036928.1, 196 aa)
- PhoA, Alkaline phosphatase (COG1785; EC 3.1.3.1): KW060_RS09490 (WP_249034581.1, 432 aa), KW060_RS09495 (WP_249034582.1, 435 aa)
- FolB, Dihydroneopterin aldolase (COG1539; EC 4.1.2.25): KW060_RS07605 (WP_249034213.1, 138 aa)
- FolK, 7,8-dihydro-6-hydroxymethylpterin-pyrophosphokinase (COG0801; EC 2.7.6.3): KW060_RS04280 (WP_249035135.1, 180 aa)
- FolP, Dihydropteroate synthase (COG0294; EC 2.5.1.15): KW060_RS01480 (WP_249036707.1, 340 aa)
- FolC, Folylpolyglutamate synthase/Dihydrofolate synthase (COG0285; EC 6.3.2.12;EC 6.3.2.17): KW060_RS02235 (WP_249037004.1, 422 aa)
- FolA, Dihydrofolate reductase (COG0262; EC 1.5.1.3): KW060_RS08230 (WP_249034334.1, 178 aa), KW060_RS13040 (WP_249035827.1, 169 aa)
Not found in this genome: FolE2 (COG1469), NIF3 (COG0327)
